Drug metabolism in Variovorax paradoxus 110B
Subsystem of AGORA2 Variovorax paradoxus 110B, a genome-scale metabolic model of Variovorax paradoxus 110B, version 2.01. It holds 4 reactions and 4 genes.

1. Glycerone Phosphate Phosphohydrolase (Fostamatinib), periplasmatic (ALKP_R788epp)
   O2 [periplasm] + R788 (Fostamatinib) [periplasm] → CO2 [periplasm] + H+ [cytosol] + phosphate [cytosol] + R406 [periplasm]

2. Cytosine Deaminase (5-Fluorocytosine) (FCSND)
   5-Fluorocytosine + H2O + H+ → 5-Fluorouracil + Ammonium  (cytosol)
   Genes: 1157708.3.245.peg or 1157708.3.354.peg or 1157708.3.5213.peg or 1157708.3.5997.peg

3. H+/K+ Gastric/Non-Gastric P-ATPase And ABC ATPase, periplasmatic (HKtpp), EC 3.6.3.10, 3.6.3.12
   ATP [cytosol] + H2O [cytosol] + potassium [periplasm] → ADP [cytosol] + H+ [periplasm] + potassium [cytosol] + phosphate [cytosol]

4. NAD(P) transhydrogenase, periplasmatic (THD2pp), EC 1.6.1.1
   2 H+ [periplasm] + NADH [cytosol] + NADP+ [cytosol] → 2 H+ [cytosol] + NAD+ [cytosol] + NADPH [cytosol]